A KEGG organism pathway
Organism: Callorhinchus milii (elephant shark) (Eukaryotes > Animals > other Vertebrates > Cartilaginous fishes)
The steps and any description are KEGG's general ones. This genome's genes are matched to them by orthology.

Reactions
1-Methylxanthine => 1-Methyluric acid. 1-Methylxanthine + H2O + Oxygen <=> 1-Methyluric acid + Hydrogen peroxide (R07942, EC 1.17.3.2). Catalysed by xanthine dehydrogenase/oxidase: 103182679, xdh (103187630).
1,3,7-Trimethyluric acid => 3,6,8-Trimethylallantoin. 1,3,7-Trimethyluric acid + Oxygen + 2 H2O <=> 3,6,8-Trimethylallantoin + CO2 + Hydrogen peroxide (R07981, EC 1.7.3.3). Catalysed by urate oxidase: uox (103174706).
1,7-Dimethylxanthine <=> 5-Acetylamino-6-formylamino-3-methyluracil (R07940, EC 2.3.1.5). Catalysed by arylamine N-acetyltransferase: 103172656.
1,7-Dimethylxanthine => 1,7-Dimethyluric acid. 1,7-Dimethylxanthine + Oxygen + H2O <=> 1,7-Dimethyluric acid + Hydrogen peroxide (R07977, EC 1.17.3.2). Catalysed by xanthine dehydrogenase/oxidase: 103182679, xdh.
Theobromine => 3,7-Dimethyluric acid. Theobromine + H2O + Oxygen <=> 3,7-Dimethyluric acid + Hydrogen peroxide (R07978, EC 1.17.3.2). Catalysed by xanthine dehydrogenase/oxidase: 103182679, xdh.
7-Methylxanthine => 7-Methyluric acid. 7-Methylxanthine + Oxygen + H2O <=> 7-Methyluric acid + Hydrogen peroxide (R07979, EC 1.17.3.2). Catalysed by xanthine dehydrogenase/oxidase: 103182679, xdh.

Compounds on the reference map, across all species
Glyoxylate; Xanthine; Xanthosine; Theophylline; Theobromine; Caffeine; 1,7-Dimethylxanthine; 7-Methylxanthosine; 7-Methylxanthine; 7-Methyluric acid; 1,7-Dimethyluric acid; 3-Methylxanthine; 1-Methylxanthine; 1-Methyluric acid; 3,7-Dimethyluric acid; 1,3,7-Trimethyluric acid; 3,6,8-Trimethylallantoin; N-Methylurea; N,N'-Dimethylurea; 5-Acetylamino-6-formylamino-3-methyluracil; 5-Acetylamino-6-amino-3-methyluracil; 1,3,7-Trimethyl-5-hydroxyisourate

Name of this pathway: Caffeine metabolism - Callorhinchus milii (elephant shark)
KEGG pathway cmk00232
Class: Metabolism > Biosynthesis of other secondary metabolites

Related pathways
Purine metabolism; Glyoxylate and dicarboxylate metabolism
